PpGpp biosynthesis in Corynebacterium durum F0235

Class: Purine metabolism. Proteins placed by automatic annotation (unreviewed entries).

Sub-pathway: ppGpp from GTP
Step 1 of 2: GTP diphosphokinase (EC 2.7.6.5). Genes: HMPREF9997_01292 (L1MGJ8)
  GTP + ATP = guanosine 3'-diphosphate 5'-triphosphate + AMP [RHEA:22088]
